Pathway: Thyroid hormone signaling pathway - Neomonachus schauinslandi (Hawaiian monk seal)
KEGG pathway nsu04919
Organism: Neomonachus schauinslandi (Hawaiian monk seal) (Eukaryotes > Animals > Mammals > Carnivora)
Derived from the reference map by orthology, which does not show that the pathway is active here.
Class: Organismal Systems > Endocrine system

The thyroid hormones (THs) are important regulators of growth, development and metabolism. The action of TH is mainly mediated by T3 (3,5,3'-triiodo-L-thyronine). Thyroid hormones, L-thyroxine (T4) and T3 enter the cell through transporter proteins. Although the major form of TH in the blood is T4, it is converted to the more active hormone T3 within cells. T3 binds to nuclear thyroid hormone receptors (TRs), which functions as a ligand-dependent transcription factor and controls the expression of target genes (genomic action). Nongenomic mechanisms of action is initiated at the integrin receptor. The plasma membrane alpha(v)beta(3)-integrin has distinct binding sites for T3 and T4. One binding site binds only T3 and activates the phosphatidylinositol 3-kinase (PI3K) pathway. The other binding site binds both T3 and T4 and activates the ERK1/2 MAP kinase pathway.

[Interactions and regulation (reference wiring, genes placed by orthology)]
- Triiodothyronine activates the complex of ITGB3 + ITGAV.
- The complex of ITGB3 + ITGAV indirectly activates PLCB3 group (PLCB3, PLCB1, PLCB4, PLCB2, PLCD1, PLCD3, PLCD4, PLCE1, PLCG1, PLCG2, PLCZ1) and HRAS group (HRAS, KRAS, NRAS, 123323805 [HRAS]).
- HRAS group activates RAF1.
- RAF1 activates MAP2K1/MAP2K2 by phosphorylation.
- MAP2K1/MAP2K2 activates MAPK1/MAPK3 by phosphorylation.
- MAPK1/MAPK3 activates STAT1, TP53, ESR1/110583746 [ESR1] and THRB by phosphorylation.
- MAPK1/MAPK3 activates ATP1A2 group (ATP1A2, ATP1A1, ATP1A3, ATP1B3, ATP1B1, ATP1B4, ATP1B2, FXYD2, 110573415 [ATP1A], 110585337 [ATP1B]).
- PLCB3 group activates D-myo-Inositol 1,4,5-trisphosphate and Diacylglycerol.
- Diacylglycerol activates PRKCA/PRKCB/PRKCG.
- PRKCA/PRKCB/PRKCG indirectly activates MAPK1/MAPK3.
- PRKCA/PRKCB/PRKCG activates SLC9A1 by phosphorylation.
- 3',5'-Cyclic AMP activates PRKACB/PRKACA.
- PRKACB/PRKACA activates MAP2K1/MAP2K2.
- The complex of NCOR1 + SIN3A + HDAC1 group (HDAC1, HDAC2, HDAC3, 110578860 [HDAC1_2]) binds the complex of THRA/THRB + RXRA/RXRB/RXRG.
- Triiodothyronine binds THRA/THRB.
- Thyroxine activates the complex of ITGB3 + ITGAV.
- Calcium cation activates PRKCA/PRKCB/PRKCG.
- The complex of KAT2B/KAT2A + NCOA1/NCOA2/NCOA3 + EP300/CREBBP binds the complex of THRA/THRB + RXRA/RXRB/RXRG.
- The complex of MED4 group (MED4, MED12L, MED13L, MED13, MED14, MED16, MED17, MED24, MED27, MED30) + MED1 + MED4 group binds the complex of THRA/THRB + RXRA/RXRB/RXRG.
- Triiodothyronine activates the complex of ITGB3 + ITGAV.
- The complex of ITGB3 + ITGAV activates SRC.
- SRC activates PIK3CB group (PIK3CB, PIK3CD, PIK3CA, PIK3R2, PIK3R1, 110575009 [PIK3R1_2_3]) by phosphorylation.
- PIK3CB group indirectly activates ATP1A2 group.
- PIK3CB group activates Phosphatidylinositol-3,4,5-trisphosphate.
- PIK3CB group activates THRA.
- PIK3CB group indirectly induces expression of RCAN2 and HIF1A.
- Phosphatidylinositol-3,4,5-trisphosphate activates AKT1/AKT3/AKT2.
- AKT1/AKT3/AKT2 activates MDM2, TBC1D4 and PFKFB2 by phosphorylation.
- AKT1/AKT3/AKT2 inhibits GSK3B, 110588066 [TSC2]/123323688 [TSC2], BAD, FOXO1 and CASP9 by phosphorylation.
- 110588066 [TSC2]/123323688 [TSC2] inhibits RHEB.
- RHEB activates MTOR.
- GSK3B inhibits CTNNB1 by phosphorylation.
- MDM2 inhibits TP53.
- HIF1A induces expression of SLC2A1 and PFKL/PFKP/PFKM.
- THRB induces expression of CCND1, GATA4, RCAN1, HIF1A, MYC, 110585144 [MYH6_7], ATP2A2/ATP2A1/ATP2A3, PLN, WNT4 and CTNNB1.
- Triiodothyronine binds THRB and THRA.
- THRB activates PIK3CB group.
- PDPK1 activates AKT1/AKT3/AKT2.
- THRA induces expression of 110585144 [MYH6_7], ATP2A2/ATP2A1/ATP2A3, PLN, WNT4, CTNNB1, NOTCH1 group (NOTCH1, NOTCH2, NOTCH3, NOTCH4) and BMP4.
- Thyroxine binds THRA.
- THRA activates ACTB/ACTG1.

[Genes]
- WNT4 (110575377): protein Wnt-4 [K00408]
- PFKL (110571112): ATP-dependent 6-phosphofructokinase, liver type [K00850; EC 2.7.1.11]
- PFKP (110581150): ATP-dependent 6-phosphofructokinase, platelet type isoform X1 [K00850; EC 2.7.1.11]
- PFKM (110593512): ATP-dependent 6-phosphofructokinase, muscle type isoform X1 [K00850; EC 2.7.1.11]
- PIK3CB (110570825): phosphatidylinositol 4,5-bisphosphate 3-kinase catalytic subunit beta isoform [K00922; EC 2.7.1.153]
- PIK3CD (110575119): phosphatidylinositol 4,5-bisphosphate 3-kinase catalytic subunit delta isoform isoform X1 [K00922; EC 2.7.1.153]
- PIK3CA (110582352): phosphatidylinositol 4,5-bisphosphate 3-kinase catalytic subunit alpha isoform [K00922; EC 2.7.1.153]
- PLCG1 (110579324): LOW QUALITY PROTEIN: 1-phosphatidylinositol 4,5-bisphosphate phosphodiesterase gamma-1 [K01116; EC 3.1.4.11]
- FXYD2 (110586251): sodium\/potassium-transporting ATPase subunit gamma [K01538]
- ATP1A2 (110573336): sodium\/potassium-transporting ATPase subunit alpha-2 [K01539; EC 7.2.2.13]
- 110573415: sodium\/potassium-transporting ATPase subunit alpha-4 isoform X1 [K01539; EC 7.2.2.13]
- ATP1A1 (110580523): sodium\/potassium-transporting ATPase subunit alpha-1 isoform X1 [K01539; EC 7.2.2.13]
- ATP1A3 (110582287): sodium\/potassium-transporting ATPase subunit alpha-3 [K01539; EC 7.2.2.13]
- ATP1B3 (110570633): sodium/potassium-transporting ATPase subunit beta-3 [K01540]
- ATP1B1 (110574151): sodium/potassium-transporting ATPase subunit beta-1 [K01540]
- ATP1B4 (110576864): protein ATP1B4 isoform X1 [K01540]
- ATP1B2 (110584657): sodium/potassium-transporting ATPase subunit beta-2 [K01540]
- 110585337: sodium/potassium-transporting ATPase subunit beta-3-like [K01540]
- DIO1 (110575062): type I thyroxine 5'-deiodinase [K01562; EC 1.21.99.4]
- CTNNB1 (110569652): catenin beta-1 [K02105]
- BAD (110575945): bcl2-associated agonist of cell death isoform X1 [K02158]
- NOTCH1 (110581307): neurogenic locus notch homolog protein 1 isoform X1 [K02599]
- PIK3R2 (110574558): phosphatidylinositol 3-kinase regulatory subunit beta isoform X1 [K02649]
- 110575009: phosphoinositide-3-kinase regulatory subunit alpha/beta/delta [K02649]
- PIK3R1 (110591287): phosphatidylinositol 3-kinase regulatory subunit alpha isoform X1 [K02649]
- PRKCA (110570410): protein kinase C alpha type [K02677; EC 2.7.11.13]
- HRAS (110582206): GTPase HRas isoform X1 [K02833]
- 123323805: GTPase HRas-like [K02833]
- GSK3B (110582720): glycogen synthase kinase-3 beta isoform X1 [K03083; EC 2.7.11.26]
- PRKACB (110580659): cAMP-dependent protein kinase catalytic subunit beta [K04345; EC 2.7.11.11]
- PRKACA (110594123): cAMP-dependent protein kinase catalytic subunit alpha isoform X1 [K04345; EC 2.7.11.11]
- RAF1 (110584928): RAF proto-oncogene serine/threonine-protein kinase isoform X2 [K04366; EC 2.7.11.1]
- MAP2K1 (110584045): dual specificity mitogen-activated protein kinase kinase 1 [K04368; EC 2.7.12.2]
- MAP2K2 (110593734): dual specificity mitogen-activated protein kinase kinase 2 [K04369; EC 2.7.12.2]
- MAPK1 (110578336): mitogen-activated protein kinase 1 isoform X1 [K04371; EC 2.7.11.24]
- MAPK3 (110589825): mitogen-activated protein kinase 3 [K04371; EC 2.7.11.24]
- MYC (110578930): myc proto-oncogene protein [K04377]
- CASP9 (110574689): caspase-9 isoform X2 [K04399; EC 3.4.22.62]
- TP53 (110584444): cellular tumor antigen p53 [K04451]
- AKT1 (110571694): RAC-alpha serine/threonine-protein kinase [K04456; EC 2.7.11.1]
- AKT3 (110574156): RAC-gamma serine/threonine-protein kinase [K04456; EC 2.7.11.1]
- AKT2 (110590250): RAC-beta serine/threonine-protein kinase [K04456; EC 2.7.11.1]
- EP300 (110577947): LOW QUALITY PROTEIN: histone acetyltransferase p300 [K04498; EC 2.3.1.48]
- CREBBP (110588014): CREB-binding protein isoform X2 [K04498; EC 2.3.1.48]
- CCND1 (110576391): G1/S-specific cyclin-D1 [K04503]
- NCOR1 (110584532): nuclear receptor corepressor 1 isoform X1 [K04650]
- BMP4 (110590602): bone morphogenetic protein 4 isoform X2 [K04662]
- THRA (110593268): thyroid hormone receptor alpha [K05547]
- ACTB (110572001): actin, cytoplasmic 1 [K05692]
- ACTG1 (110572558): actin, cytoplasmic 2 [K05692]
- SRC (110579592): proto-oncogene tyrosine-protein kinase Src [K05704; EC 2.7.10.2]
- SLC9A1 (110575192): sodium/hydrogen exchanger 1 [K05742]
- PLN (110583499): cardiac phospholamban [K05852]
- ATP2A2 (110588354): sarcoplasmic/endoplasmic reticulum calcium ATPase 2 isoform X2 [K05853; EC 7.2.2.10]
- ATP2A1 (110589782): LOW QUALITY PROTEIN: sarcoplasmic/endoplasmic reticulum calcium ATPase 1 [K05853; EC 7.2.2.10]
- ATP2A3 (110593319): sarcoplasmic/endoplasmic reticulum calcium ATPase 3 isoform X2 [K05853; EC 7.2.2.10]
- PLCD1 (110569662): phosphatidylinositol phospholipase C, delta [K05857; EC 3.1.4.11]
- PLCD3 (110573264): phosphatidylinositol phospholipase C, delta [K05857; EC 3.1.4.11]
- PLCD4 (110592179): phosphatidylinositol phospholipase C, delta [K05857; EC 3.1.4.11]
- PLCB3 (110575943): 1-phosphatidylinositol 4,5-bisphosphate phosphodiesterase beta-3 isoform X1 [K05858; EC 3.1.4.11]
- PLCB1 (110579316): 1-phosphatidylinositol 4,5-bisphosphate phosphodiesterase beta-1 [K05858; EC 3.1.4.11]
- PLCB4 (110579349): 1-phosphatidylinositol 4,5-bisphosphate phosphodiesterase beta-4 isoform X1 [K05858; EC 3.1.4.11]
- PLCB2 (110585213): 1-phosphatidylinositol 4,5-bisphosphate phosphodiesterase beta-2 isoform X1 [K05858; EC 3.1.4.11]
- PLCG2 (110593864): 1-phosphatidylinositol 4,5-bisphosphate phosphodiesterase gamma-2 [K05859; EC 3.1.4.11]
- PLCE1 (110589716): phosphatidylinositol phospholipase C, epsilon [K05860; EC 3.1.4.11]
- PLCZ1 (110581000): phosphatidylinositol phospholipase C, zeta [K05861; EC 3.1.4.11]
- KAT2B (110570667): histone acetyltransferase KAT2B [K06062; EC 2.3.1.48]
- KAT2A (110573232): histone acetyltransferase KAT2A isoform X1 [K06062; EC 2.3.1.48]
- HDAC1 (110575214): LOW QUALITY PROTEIN: histone deacetylase 1 [K06067; EC 3.5.1.98]
- 110578860: histone deacetylase 1-like [K06067; EC 3.5.1.98]
- HDAC2 (110583689): histone deacetylase 2 [K06067; EC 3.5.1.98]
- PDPK1 (110587808): 3-phosphoinositide-dependent protein kinase 1 [K06276; EC 2.7.11.1]
- ITGAV (110592349): integrin alpha-V isoform X2 [K06487]
- ITGB3 (110570379): integrin beta-3 [K06493]
- MDM2 (110570608): E3 ubiquitin-protein ligase Mdm2 [K06643; EC 2.3.2.27]
- FOXO1 (110570349): forkhead box protein O1 [K07201]
- MTOR (110575132): serine/threonine-protein kinase mTOR isoform X1 [K07203; EC 2.7.11.1]
- 110588066: tuberin [K07207]
- 123323688: tuberin-like [K07207]
- RHEB (110582977): GTP-binding protein Rheb [K07208]
- SLC2A1 (110575252): solute carrier family 2, facilitated glucose transporter member 1 isoform X1 [K07299]
- DIO3 (110571571): thyroxine 5-deiodinase [K07754; EC 1.21.99.3]
- KRAS (110580861): GTPase KRas isoform X1 [K07827]
- NRAS (110580342): GTPase NRas [K07828]
- SLC16A10 (110583328): MFS transporter, MCT family, solute carrier family 16 (monocarboxylic acid transporters), member 10 [K08187]
- SLC16A2 (110577164): MFS transporter, MCT family, solute carrier family 16 (monocarboxylic acid transporters), member 2 [K08231]
- HIF1A (110590734): hypoxia-inducible factor 1-alpha isoform X1 [K08268]
- THRB (110570675): thyroid hormone receptor beta [K08362]
- RXRA (110581628): retinoic acid receptor RXR-alpha [K08524]
- RXRB (110575658): retinoic acid receptor RXR-beta isoform X2 [K08525]
- RXRG (110588134): retinoic acid receptor RXR-gamma [K08526]
- ESR1 (110583291): estrogen receptor isoform X1 [K08550]
- 110583746: LOW QUALITY PROTEIN: estrogen receptor-like [K08550]
- SLCO1C1 (110580952): solute carrier organic anion transporter family, member 1C [K08747]
- NCOA1 (110587565): nuclear receptor coactivator 1 [K09101; EC 2.3.1.48]
- GATA4 (110588548): GATA-binding protein 4 [K09183]
- STAT1 (110592138): signal transducer and activator of transcription 1-alpha/beta isoform X1 [K11220]
- NCOA2 (110579086): nuclear receptor coactivator 2 [K11255]
- NCOA3 (110579600): nuclear receptor coactivator 3 isoform X1 [K11256; EC 2.3.1.48]
- HDAC3 (110591309): histone deacetylase 3 isoform X1 [K11404; EC 3.5.1.98]
- SIN3A (110584035): paired amphipathic helix protein Sin3a isoform X1 [K11644]
- MED17 (110570983): mediator of RNA polymerase II transcription subunit 17 [K15133]
- MED30 (110578858): mediator of RNA polymerase II transcription subunit 30 [K15143]
- MED1 (110592806): mediator of RNA polymerase II transcription subunit 1 [K15144]
- MED4 (110579780): mediator of RNA polymerase II transcription subunit 4 [K15146]
- MED14 (110573344): mediator of RNA polymerase II transcription subunit 14 [K15156]
- MED16 (110593742): mediator of RNA polymerase II transcription subunit 16 [K15159]
- MED12L (110576750): mediator of RNA polymerase II transcription subunit 12 [K15162]
- MED13L (110588254): mediator of RNA polymerase II transcription subunit 13 [K15164]
- MED13 (110593298): mediator of RNA polymerase II transcription subunit 13 [K15164]
- MED24 (110593285): mediator of RNA polymerase II transcription subunit 24 [K15167]
- MED27 (110581395): mediator of RNA polymerase II transcription subunit 27 [K15170]
- 110585144: myosin-7 [K17751]
- RCAN1 (110570107): calcipressin-1 isoform X1 [K17901]
- TBC1D4 (110587615): TBC1 domain family member 4 isoform X1 [K17902]
- RCAN2 (110582132): calcipressin-2 [K17903]
- DIO2 (110571486): type II thyroxine 5'-deiodinase [K17904; EC 1.21.99.4]
- PFKFB2 (110573891): 6-phosphofructo-2-kinase/fructose-2, 6-bisphosphatase 2 [K19029; EC 2.7.1.105, 3.1.3.46]
- PRKCB (110577506): protein kinase C beta type [K19662; EC 2.7.11.13]
- PRKCG (110573626): protein kinase C gamma type [K19663; EC 2.7.11.13]
- NOTCH2 (110580481): neurogenic locus notch homolog protein 2 isoform X2 [K20994]
- NOTCH3 (110574576): neurogenic locus notch homolog protein 3 isoform X1 [K20995]
- NOTCH4 (110586746): LOW QUALITY PROTEIN: neurogenic locus notch homolog protein 4 [K20996]
